Riboflavin metabolism - Parasphingopyxis algicola
KEGG pathway palg00740
Organism: Parasphingopyxis algicola (Prokaryotes > Bacteria > Alphaproteobacteria > Parasphingopyxis)
Projected from a reference pathway through KEGG orthologs, so not all of it need apply to this organism.
Class: Metabolism > Metabolism of cofactors and vitamins

Riboflavin biosynthesis, plants and bacteria, GTP => riboflavin/FMN/FAD (module M00125, partly present)
Step 1: GTP => 2,5-Diamino-6-(5-phospho-D-ribosylamino)pyrimidin-4(3H)-one. GTP + 4 H2O <=> Formate + 2,5-Diamino-6-(5-phospho-D-ribosylamino)pyrimidin-4(3H)-one + 2 Orthophosphate (R00425, EC 3.5.4.25). Catalysed by GTP cyclohydrolase II: ribA (HFP57_11925); 3,4-dihydroxy 2-butanone 4-phosphate synthase / GTP cyclohydrolase II: ribB (HFP57_11550), ribB (HFP57_15875).
Step 2: 2,5-Diamino-6-(5-phospho-D-ribosylamino)pyrimidin-4(3H)-one => 5-Amino-6-(5'-phosphoribosylamino)uracil. 2,5-Diamino-6-(5-phospho-D-ribosylamino)pyrimidin-4(3H)-one + H2O <=> 5-Amino-6-(5'-phosphoribosylamino)uracil + Ammonia (R03459, EC 3.5.4.26). Catalysed by diaminohydroxyphosphoribosylaminopyrimidine deaminase / 5-amino-6-(5-phosphoribosylamino)uracil reductase: ribD (HFP57_11560).
Step 3: 5-Amino-6-(5'-phosphoribosylamino)uracil => 5-Amino-6-(5'-phospho-D-ribitylamino)uracil. 5-Amino-6-(5'-phospho-D-ribitylamino)uracil + NADP+ <=> 5-Amino-6-(5'-phosphoribosylamino)uracil + NADPH + H+ (R03458, EC 1.1.1.193). Catalysed by diaminohydroxyphosphoribosylaminopyrimidine deaminase / 5-amino-6-(5-phosphoribosylamino)uracil reductase: ribD.
Step 4: 5-Amino-6-(5'-phospho-D-ribitylamino)uracil => 5-Amino-6-(1-D-ribitylamino)uracil. Reaction R07280. No gene is listed for this step.
Step 5: New starting compound: D-Ribulose 5-phosphate => L-3,4-Dihydroxybutan-2-one 4-phosphate. D-Ribulose 5-phosphate <=> L-3,4-Dihydroxybutan-2-one 4-phosphate + Formate (R07281, EC 4.1.99.12). Catalysed by 3,4-dihydroxy 2-butanone 4-phosphate synthase: HFP57_16655; 3,4-dihydroxy 2-butanone 4-phosphate synthase / GTP cyclohydrolase II: ribB.
Step 6: 5-Amino-6-(1-D-ribitylamino)uracil + L-3,4-Dihydroxybutan-2-one 4-phosphate => 6,7-Dimethyl-8-(D-ribityl)lumazine. 5-Amino-6-(1-D-ribitylamino)uracil + L-3,4-Dihydroxybutan-2-one 4-phosphate <=> 6,7-Dimethyl-8-(D-ribityl)lumazine + 2 H2O + Orthophosphate (R04457, EC 2.5.1.78). Catalysed by 6,7-dimethyl-8-ribityllumazine synthase: HFP57_11545.
Step 7: 6,7-Dimethyl-8-(D-ribityl)lumazine => Riboflavin. 2 6,7-Dimethyl-8-(D-ribityl)lumazine <=> Riboflavin + 5-Amino-6-(1-D-ribitylamino)uracil (R00066, EC 2.5.1.9). Catalysed by riboflavin synthase: HFP57_11555.
Step 8: Riboflavin => FMN. ATP + Riboflavin <=> ADP + FMN (R00549, EC 2.7.1.26). Catalysed by riboflavin kinase / FMN adenylyltransferase: HFP57_17165.
Step 9: FMN => FAD. ATP + FMN <=> Diphosphate + FAD (R00161, EC 2.7.7.2). Catalysed by riboflavin kinase / FMN adenylyltransferase: HFP57_17165.

Further reactions
* Dimethylallyl diphosphate => Dimethylallyl phosphate. Dimethylallyl diphosphate + H2O <=> Dimethylallyl phosphate + Orthophosphate (R12896, EC 3.6.1.-). Catalysed by ADP-ribose diphosphatase: HFP57_13560.
